Lipoic acid metabolism - Sulfurovum sp. NBC37-1
KEGG pathway sun00785
Organism: Sulfurovum sp. NBC37-1 (Prokaryotes > Bacteria > Campylobacterota > Sulfurovum)
Genes are placed on KEGG's reference pathway by orthology. The organism may not use every step.
Class: Metabolism > Metabolism of cofactors and vitamins

## Pyruvate oxidation, pyruvate => acetyl-CoA (module M00307, complete in this genome)
1. Pyruvate + Thiamin diphosphate => 2-(alpha-Hydroxyethyl)thiamine diphosphate. Pyruvate + Thiamin diphosphate <=> 2-(alpha-Hydroxyethyl)thiamine diphosphate + CO2 (R00014, EC 1.2.4.1). Catalysed by pyruvate dehydrogenase E1 component subunit alpha: SUN_0970; pyruvate dehydrogenase E1 component subunit beta: SUN_0971.
2. 2-(alpha-Hydroxyethyl)thiamine diphosphate + Enzyme N6-(lipoyl)lysine <=> [Dihydrolipoyllysine-residue acetyltransferase] S-acetyldihydrolipoyllysine + Thiamin diphosphate (R03270, EC 1.2.4.1). Catalysed by pyruvate dehydrogenase E1 component subunit alpha: SUN_0970; pyruvate dehydrogenase E1 component subunit beta: SUN_0971.
3. [Dihydrolipoyllysine-residue acetyltransferase] S-acetyldihydrolipoyllysine => Acetyl-CoA + Enzyme N6-(dihydrolipoyl)lysine. Acetyl-CoA + Enzyme N6-(dihydrolipoyl)lysine <=> CoA + [Dihydrolipoyllysine-residue acetyltransferase] S-acetyldihydrolipoyllysine (R02569, EC 2.3.1.12). Catalysed by pyruvate dehydrogenase E2 component (dihydrolipoyllysine-residue acetyltransferase): SUN_0968, SUN_1209.
* Alternative to steps 1-3: Pyruvate => Acetyl-CoA. Pyruvate + CoA + NAD+ <=> Acetyl-CoA + CO2 + NADH + H+ (R00209, EC 1.2.1.104). Catalysed by pyruvate dehydrogenase E1 component subunit alpha: SUN_0970; pyruvate dehydrogenase E1 component subunit beta: SUN_0971; dihydrolipoyl dehydrogenase: SUN_1208; pyruvate dehydrogenase E2 component (dihydrolipoyllysine-residue acetyltransferase): SUN_0968, SUN_1209. Alternatively: 2 Reduced ferredoxin + Acetyl-CoA + CO2 + 2 H+ <=> 2 Oxidized ferredoxin + Pyruvate + CoA (R01196, EC 1.2.7.1). Catalysed by pyruvate ferredoxin oxidoreductase alpha subunit: porA (SUN_0200); pyruvate ferredoxin oxidoreductase beta subunit: porB (SUN_0201); pyruvate ferredoxin oxidoreductase delta subunit: porD (SUN_0199); pyruvate ferredoxin oxidoreductase gamma subunit: porC (SUN_0198). Alternatively: Pyruvate + CoA + Oxidized flavodoxin <=> Acetyl-CoA + CO2 + Reduced flavodoxin (R10866, EC 1.2.8.1). Catalysed by pyruvate synthase (flavodoxin) subunit B: porB; pyruvate synthase (flavodoxin) subunit C: porC; pyruvate synthase (flavodoxin) subunit D: porD.
4. Enzyme N6-(dihydrolipoyl)lysine <=> Enzyme N6-(lipoyl)lysine. Enzyme N6-(dihydrolipoyl)lysine + NAD+ <=> Enzyme N6-(lipoyl)lysine + NADH + H+ (R07618, EC 1.8.1.4). Catalysed by dihydrolipoyl dehydrogenase: SUN_1208.

## Lipoic acid biosynthesis, plants and bacteria, octanoyl-ACP => dihydrolipoyl-E2/H (module M00881, partly present)
1. Octanoyl-[acp] => [Lipoyl-carrier protein E2]-N6-octanoyl-L-lysine. Reaction R12427. No gene is listed for this step.
2. [Lipoyl-carrier protein E2]-N6-octanoyl-L-lysine => Enzyme N6-(dihydrolipoyl)lysine. [Lipoyl-carrier protein E2]-N6-octanoyl-L-lysine + [Fe-S] cluster scaffold protein carrying a [4Fe-4S]2+ cluster + 2 S-Adenosyl-L-methionine + 2 Reduced [2Fe-2S] ferredoxin + 8 H+ <=> Enzyme N6-(dihydrolipoyl)lysine + [Fe-S] cluster scaffold protein + 2 Hydrogen sulfide + 4 Fe2+ + 2 L-Methionine + 2 5'-Deoxyadenosine + 2 Oxidized [2Fe-2S] ferredoxin (R12423, EC 2.8.1.8). Catalysed by lipoyl synthase: lipA (SUN_0965).
3. From the substrate of step 1: Octanoyl-[acp] => [Glycine cleavage system H]-N6-octanoyl-L-lysine. Octanoyl-[acp] + Glycine cleavage system H <=> [Glycine cleavage system H]-N6-octanoyl-L-lysine + Acyl-carrier protein (R12428, EC 2.3.1.181). Catalysed by lipoyl(octanoyl) transferase: SUN_0966.
4. [Glycine cleavage system H]-N6-octanoyl-L-lysine => Dihydrolipoylprotein. [Glycine cleavage system H]-N6-octanoyl-L-lysine + [Fe-S] cluster scaffold protein carrying a [4Fe-4S]2+ cluster + 2 S-Adenosyl-L-methionine + 2 Reduced [2Fe-2S] ferredoxin + 8 H+ <=> Dihydrolipoylprotein + [Fe-S] cluster scaffold protein + 2 Hydrogen sulfide + 4 Fe2+ + 2 L-Methionine + 2 5'-Deoxyadenosine + 2 Oxidized [2Fe-2S] ferredoxin (R12424, EC 2.8.1.8). Catalysed by lipoyl synthase: lipA.

## Further reactions
* Dihydrolipoylprotein <=> Lipoylprotein. Dihydrolipoylprotein + NAD+ <=> Lipoylprotein + NADH + H+ (R03815, EC 1.8.1.4). Catalysed by dihydrolipoyl dehydrogenase: SUN_1208.

## Modules complete in this genome
* Pyruvate oxidation, pyruvate => acetyl-CoA (M00307)
